Organism: Azonexus fungiphilus. Proteins placed by automatic annotation (unreviewed entries).

Sub-pathway: N(2)-acetyl-L-ornithine from L-glutamate
Step 1 of 4: amino-acid N-acetyltransferase (EC 2.3.1.1). Genes: argA (DFR40_0420, A0A495WP76)
  L-glutamate + acetyl-CoA = N-acetyl-L-glutamate + CoA + H(+) [RHEA:24292]
Step 1 of 4: amino-acid N-acetyltransferase (EC 2.3.1.1); glutamate N-acetyltransferase (EC 2.3.1.35). Genes: argJ (DFR40_2806, A0A495VLY3)
  L-glutamate + acetyl-CoA = N-acetyl-L-glutamate + CoA + H(+) [RHEA:24292]
  N(2)-acetyl-L-ornithine + L-glutamate = N-acetyl-L-glutamate + L-ornithine [RHEA:15349]
Step 2 of 4: acetylglutamate kinase (EC 2.7.2.8). Genes: argB (DFR40_0317, A0A495WM78)
  N-acetyl-L-glutamate + ATP = N-acetyl-L-glutamyl 5-phosphate + ADP [RHEA:14629]
Step 3 of 4: N-acetyl-gamma-glutamyl-phosphate reductase (EC 1.2.1.38). Genes: argC (DFR40_0680, A0A495WII3)
  N-acetyl-L-glutamate 5-semialdehyde + phosphate + NADP(+) = N-acetyl-L-glutamyl 5-phosphate + NADPH + H(+) [RHEA:21588]
Step 4 of 4: acetylornithine transaminase (EC 2.6.1.11). Genes: argD (DFR40_1952, A0A495W8B4), argD (DFR40_1018, A0A495WHS7), argD (DFR40_0619, A0A495WIC2)
  N(2)-acetyl-L-ornithine + 2-oxoglutarate = N-acetyl-L-glutamate 5-semialdehyde + L-glutamate [RHEA:18049]

Sub-pathway: carbamoyl phosphate from bicarbonate
Step 1 of 1: carbamoyl-phosphate synthase (glutamine-hydrolyzing) (EC 6.3.5.5). Genes: carA (DFR40_1343, A0A495WFA1)
  hydrogencarbonate + L-glutamine + 2 ATP + H2O = carbamoyl phosphate + L-glutamate + 2 ADP + phosphate + 2 H(+) [RHEA:18633]
  L-glutamine + H2O = L-glutamate + NH4(+) [RHEA:15889]
Step 1 of 1: carbamoyl-phosphate synthase (glutamine-hydrolyzing) (EC 6.3.5.5); carbamoyl-phosphate synthase (ammonia) (EC 6.3.4.16). Genes: carB (DFR40_1342, A0A495WE21)
  hydrogencarbonate + L-glutamine + 2 ATP + H2O = carbamoyl phosphate + L-glutamate + 2 ADP + phosphate + 2 H(+) [RHEA:18633]
  hydrogencarbonate + NH4(+) + 2 ATP = carbamoyl phosphate + 2 ADP + phosphate + 2 H(+) [RHEA:18029]

Sub-pathway: L-arginine from L-ornithine and carbamoyl phosphate
Step 1 of 3: ornithine carbamoyltransferase (EC 2.1.3.3). Genes: DFR40_1953 (A0A495W8H7)
  carbamoyl phosphate + L-ornithine = L-citrulline + phosphate + H(+) [RHEA:19513]
Step 2 of 3: argininosuccinate synthase (EC 6.3.4.5). Genes: argG (DFR40_1954, A0A495WBA8)
  L-citrulline + L-aspartate + ATP = 2-(N(omega)-L-arginino)succinate + AMP + diphosphate + H(+) [RHEA:10932]
Step 3 of 3: argininosuccinate lyase (EC 4.3.2.1). Genes: argH (DFR40_1866, A0A495WCA3)
  2-(N(omega)-L-arginino)succinate = fumarate + L-arginine [RHEA:24020]

Pathway: L-arginine biosynthesis (amino-acid biosynthesis) in Azonexus fungiphilus.
